Biosynthesis of siderophore group nonribosomal peptides - Citrobacter youngae
KEGG pathway cyo01053
Organism: Citrobacter youngae (Prokaryotes > Bacteria > Enterobacteria > Citrobacter)
The steps and any description are KEGG's general ones. This genome's genes are matched to them by orthology.
Class: Metabolism > Metabolism of terpenoids and polyketides

[Reactions]
  Chorismate <=> Isochorismate (R01717, EC 5.4.4.2). Catalysed by isochorismate synthase: CD187_17270; menaquinone-specific isochorismate synthase: CD187_07810.
  Isochorismate => (2S,3S)-2,3-Dihydro-2,3-dihydroxybenzoate. Isochorismate + H2O <=> (2S,3S)-2,3-Dihydro-2,3-dihydroxybenzoate + Pyruvate (R03037, EC 3.3.2.1). Catalysed by bifunctional isochorismate lyase / aryl carrier protein: CD187_17260.
  (2S,3S)-2,3-Dihydro-2,3-dihydroxybenzoate => 2,3-Dihydroxybenzoate. (2S,3S)-2,3-Dihydro-2,3-dihydroxybenzoate + NAD+ <=> 2,3-Dihydroxybenzoate + NADH + H+ (R01505, EC 1.3.1.28). Catalysed by 2,3-dihydro-2,3-dihydroxybenzoate dehydrogenase: CD187_17255.
  2,3-Dihydroxybenzoate => Enterochelin. 6 ATP + 3 2,3-Dihydroxybenzoate + 3 L-Serine <=> Enterochelin + 6 AMP + 6 Diphosphate (R07644, EC 6.3.2.14). Catalysed by bifunctional isochorismate lyase / aryl carrier protein: CD187_17260; enterobactin synthetase component D / holo-[acyl-carrier protein] synthase: CD187_17325; 2,3-dihydroxybenzoate---[aryl-carrier protein] ligase: entE (CD187_17265); L-serine---[L-seryl-carrier protein] ligase: entF (CD187_17305).

[Other genes on the map]
  CD187_17250: thioesterase [K24147]
